Organism: Homo sapiens

Components:
- PRKRA (Interferon-inducible double-stranded RNA-dependent protein kinase activator A, UniProt O75569)
- CDK12 (Cyclin-dependent kinase 12, UniProt Q9NYV4)

hu.MAP: huMAP3_07856.1
Evidence: machine learning method evidence used in automatic assertion (ECO:0008004)

Complex: Predicted complex CDK12-PRKRA
Complex Portal accession: CPX-13175